MapMan bin: Redox homeostasis > thiol-based redox regulation > thioredoxin activities > H-type thioredoxin
Species: Lotus japonicus
Database: MapMan bin assignment (MapMan store resource 543)
Identifier: 10.4.3.2
Parent bin: Redox homeostasis > thiol-based redox regulation > thioredoxin activities

Genes assigned to this bin (9):
lotjagi1g1v0458600, lotjagi1g1v0497800, lotjagi2g1v0309700, lotjagi2g1v0309900, lotjagi2g1v0310000, lotjagi2g1v0385800, lotjagi3g1v0051900, lotjagi3g1v0235000, lotjagi4g1v0465200
